# RNA biosynthesis > transcriptional regulation > AHL transcription factor superfamily > clade-A transcription factor (AHL)

Organism: Oryza brachyantha
Source: MapMan bin assignment (PLAZA 5.0)

Genes assigned to this bin (6):
- OB06G12210
- LOC102708317 (AT-hook motif nuclear-localized protein 22)
- LOC102711916 (AT-hook motif nuclear-localized protein 17-like)
- OB05G18840
- OB04G30350
- LOC102700590 (AT-hook motif nuclear-localized protein 26)

Identifier: 15.5.8.1
Parent bin: RNA biosynthesis > transcriptional regulation > AHL transcription factor superfamily
